Protein glycosylation in Thyridium curvatum

Class: Protein modification. Proteins placed by automatic annotation (unreviewed entries).

Member: UDP-N-acetylglucosamine--dolichyl-phosphate N-acetylglucosaminephosphotransferase (EC 2.7.8.15). Genes: E0L32_010657 (A0A507ARZ6)
  a di-trans,poly-cis-dolichyl phosphate + UDP-N-acetyl-alpha-D-glucosamine = an N-acetyl-alpha-D-glucosaminyl-diphospho-di-trans,poly-cis-dolichol + UMP [RHEA:13289]
Member: dolichyldiphosphatase (EC 3.6.1.43). Genes: E0L32_009126 (A0A507APF4)
  a di-trans,poly-cis-dolichyl diphosphate + H2O = a di-trans,poly-cis-dolichyl phosphate + phosphate + H(+) [RHEA:14385]
Member: dolichyl-phosphate-mannose--protein mannosyltransferase (EC 2.4.1.109). Genes: E0L32_001021 (A0A507ATY5), E0L32_008081 (A0A507AX69)
  a di-trans,poly-cis-dolichyl beta-D-mannosyl phosphate + L-seryl-[protein] = 3-O-(alpha-D-mannosyl)-L-seryl-[protein] + a di-trans,poly-cis-dolichyl phosphate + H(+) [RHEA:17377]
  a di-trans,poly-cis-dolichyl beta-D-mannosyl phosphate + L-threonyl-[protein] = 3-O-(alpha-D-mannosyl)-L-threonyl-[protein] + a di-trans,poly-cis-dolichyl phosphate + H(+) [RHEA:53396]
Member: dolichyl-phosphate beta-D-mannosyltransferase (EC 2.4.1.83). Genes: E0L32_006865 (A0A507AXT3)
  a di-trans,poly-cis-dolichyl phosphate + GDP-alpha-D-mannose = a di-trans,poly-cis-dolichyl beta-D-mannosyl phosphate + GDP [RHEA:21184]
Member: dolichyl-diphosphooligosaccharide--protein glycotransferase (EC 2.4.99.18). Genes: E0L32_007858 (A0A507B2C2)
  a di-trans,poly-cis-dolichyl diphosphooligosaccharide + L-asparaginyl-[protein] = N(4)-(oligosaccharide-(1->4)-N-acetyl-beta-D-glucosaminyl-(1->4)-N-acetyl-beta-D-glucosaminyl)-L-asparaginyl-[protein] + a di-trans,poly-cis-dolichyl diphosphate + H(+) [RHEA:22980]
Member: GDP-Man:Man1GlcNAc2-PP-dolichol alpha-1,3-mannosyltransferase (EC 2.4.1.132); GDP-Man:Man2GlcNAc2-PP-dolichol alpha-1,6-mannosyltransferase (EC 2.4.1.257). Genes: E0L32_009698 (A0A507AX70)
  a beta-D-Man-(1->4)-beta-D-GlcNAc-(1->4)-alpha-D-GlcNAc-diphospho-di-trans,poly-cis-dolichol + GDP-alpha-D-mannose = an alpha-D-Man-(1->3)-beta-D-Man-(1->4)-beta-D-GlcNAc-(1->4)-alpha-D-GlcNAc-diphospho-di-trans,poly-cis-dolichol + GDP + H(+) [RHEA:29515]
  an alpha-D-Man-(1->3)-beta-D-Man-(1->4)-beta-D-GlcNAc-(1->4)-alpha-D-GlcNAc-diphospho-di-trans,poly-cis-dolichol + GDP-alpha-D-mannose = an alpha-D-Man-(1->3)-[alpha-D-Man-(1->6)]-beta-D-Man-(1->4)-beta-D-GlcNAc-(1->4)-alpha-D-GlcNAc-diphospho-di-trans,poly-cis-dolichol + GDP + H(+) [RHEA:29519]
Member: GDP-Man:Man3GlcNAc2-PP-dolichol alpha-1,2-mannosyltransferase (EC 2.4.1.131). Genes: E0L32_007350 (A0A507API0)
  an alpha-D-Man-(1->3)-[alpha-D-Man-(1->6)]-beta-D-Man-(1->4)-beta-D-GlcNAc-(1->4)-alpha-D-GlcNAc-diphospho-di-trans,poly-cis-dolichol + 2 GDP-alpha-D-mannose = an alpha-D-Man-(1->2)-alpha-D-Man-(1->2)-alpha-D-Man-(1->3)-[alpha-D-Man-(1->6)]-beta-D-Man-(1->4)-beta-D-GlcNAc-(1->4)-alpha-D-GlcNAc-diphospho-di-trans,poly-cis-dolichol + 2 GDP + 2 H(+) [RHEA:29523]
Member: dolichyl-P-Man:Man5GlcNAc2-PP-dolichol alpha-1,3-mannosyltransferase (EC 2.4.1.258). Genes: E0L32_000399 (A0A507AT65)
  an alpha-D-Man-(1->2)-alpha-D-Man-(1->2)-alpha-D-Man-(1->3)-[alpha-D-Man-(1->6)]-beta-D-Man-(1->4)-beta-D-GlcNAc-(1->4)-alpha-D-GlcNAc-diphospho-di-trans,poly-cis-dolichol + a di-trans,poly-cis-dolichyl beta-D-mannosyl phosphate = an alpha-D-Man-(1->2)-alpha-D-Man-(1->2)-alpha-D-Man-(1->3)-[alpha-D-Man-(1->3)-alpha-D-Man-(1->6)]-beta-D-Man-(1->4)-beta-D-GlcNAc-(1->4)-alpha-D-GlcNAc-diphospho-di-trans,poly-cis-dolichol + a di-trans,poly-cis-dolichyl phosphate + H(+) [RHEA:29527]
Member: dolichyl-P-Man:Man7GlcNAc2-PP-dolichol alpha-1,6-mannosyltransferase (EC 2.4.1.260). Genes: E0L32_009615 (A0A507AVF9)
  an alpha-D-Man-(1->2)-alpha-D-Man-(1->2)-alpha-D-Man-(1->3)-[alpha-D-Man-(1->2)-alpha-D-Man-(1->3)-alpha-D-Man-(1->6)]-beta-D-Man-(1->4)-beta-D-GlcNAc-(1->4)-alpha-D-GlcNAc-diphospho-di-trans,poly-cis-dolichol + a di-trans,poly-cis-dolichyl beta-D-mannosyl phosphate = an alpha-D-Man-(1->2)-alpha-D-Man-(1->2)-alpha-D-Man-(1->3)-[alpha-D-Man-(1->2)-alpha-D-Man-(1->3)-[alpha-D-Man-(1->6)]-alpha-D-Man-(1->6)]-beta-D-Man-(1->4)-beta-D-GlcNAc-(1->4)-alpha-D-GlcNAc-diphospho-di-trans,poly-cis-dolichol + a di-trans,poly-cis-dolichyl phosphate + H(+) [RHEA:29535]
Member: dolichyl-P-Glc:Glc2Man9GlcNAc2-PP-dolichol alpha-1,2-glucosyltransferase (EC 2.4.1.256). Genes: E0L32_000457 (A0A507B2G6)
  an alpha-D-Glc-(1->3)-alpha-D-Glc-(1->3)-alpha-D-Man-(1->2)-alpha-D-Man-(1->2)-alpha-D-Man-(1->3)-[alpha-D-Man-(1->2)-alpha-D-Man-(1->3)-[alpha-D-Man-(1->2)-alpha-D-Man-(1->6)]-alpha-D-Man-(1->6)]-beta-D-Man-(1->4)-beta-D-GlcNAc-(1->4)-alpha-D-GlcNAc-diphospho-di-trans,poly-cis-dolichol + a di-trans,poly-cis-dolichyl beta-D-glucosyl phosphate = a alpha-D-Glc-(1->2)-alpha-D-Glc-(1->3)-alpha-D-Glc-(1->3)-alpha-D-Man-(1->2)-alpha-D-Man-(1->2)-alpha-D-Man-(1->3)-[alpha-D-Man-(1->2)-alpha-D-Man-(1->3)-[alpha-D-Man-(1->2)-alpha-D-Man-(1->6)]-alpha-D-Man-(1->6)]-beta-D-Man-(1->4)-beta-D-GlcNAc-(1->4)-alpha-D-GlcNAc-diphospho-di-trans,poly-cis-dolichol + a di-trans,poly-cis-dolichyl phosphate + H(+) [RHEA:29543]
Member: dolichyl-P-Glc:Glc1Man9GlcNAc2-PP-dolichol alpha-1,3-glucosyltransferase (EC 2.4.1.265). Genes: E0L32_005516 (A0A507BCK8)
  an alpha-D-Glc-(1->3)-alpha-D-Man-(1->2)-alpha-D-Man-(1->2)-alpha-D-Man-(1->3)-[alpha-D-Man-(1->2)-alpha-D-Man-(1->3)-[alpha-D-Man-(1->2)-alpha-D-Man-(1->6)]-alpha-D-Man-(1->6)]-beta-D-Man-(1->4)-beta-D-GlcNAc-(1->4)-alpha-D-GlcNAc-diphospho-di-trans,poly-cis-dolichol + a di-trans,poly-cis-dolichyl beta-D-glucosyl phosphate = an alpha-D-Glc-(1->3)-alpha-D-Glc-(1->3)-alpha-D-Man-(1->2)-alpha-D-Man-(1->2)-alpha-D-Man-(1->3)-[alpha-D-Man-(1->2)-alpha-D-Man-(1->3)-[alpha-D-Man-(1->2)-alpha-D-Man-(1->6)]-alpha-D-Man-(1->6)]-beta-D-Man-(1->4)-beta-D-GlcNAc-(1->4)-alpha-D-GlcNAc-diphospho-di-trans,poly-cis-dolichol + a di-trans,poly-cis-dolichyl phosphate + H(+) [RHEA:31307]
Member: ditrans,polycis-polyprenyl diphosphate synthase [(2E,6E)-farnesyl diphosphate specific] (EC 2.5.1.87). Genes: E0L32_003582 (A0A507BI32)
  n isopentenyl diphosphate + (2E,6E)-farnesyl diphosphate = a di-trans,poly-cis-polyprenyl diphosphate + n diphosphate [RHEA:53008]
Member: dolichyl-phosphate-mannose--protein mannosyltransferase (EC 2.4.1.109). Genes: E0L32_005042 (A0A507B525)
  a di-trans,poly-cis-dolichyl beta-D-mannosyl phosphate + L-threonyl-[protein] = 3-O-(alpha-D-mannosyl)-L-threonyl-[protein] + a di-trans,poly-cis-dolichyl phosphate + H(+) [RHEA:53396]
  a di-trans,poly-cis-dolichyl beta-D-mannosyl phosphate + L-seryl-[protein] = 3-O-(alpha-D-mannosyl)-L-seryl-[protein] + a di-trans,poly-cis-dolichyl phosphate + H(+) [RHEA:17377]
Member: mannosyl-oligosaccharide 1,2-alpha-mannosidase (EC 3.2.1.113). Genes: E0L32_001380 (A0A507AQW2)
  N(4)-(alpha-D-Man-(1->2)-alpha-D-Man-(1->2)-alpha-D-Man-(1->3)-[alpha-D-Man-(1->2)-alpha-D-Man-(1->3)-[alpha-D-Man-(1->2)-alpha-D-Man-(1->6)]-alpha-D-Man-(1->6)]-beta-D-Man-(1->4)-beta-D-GlcNAc-(1->4)-beta-D-GlcNAc)-L-asparaginyl-[protein] (N-glucan mannose isomer 9A1,2,3B1,2,3) + 4 H2O = N(4)-(alpha-D-Man-(1->3)-[alpha-D-Man-(1->3)-[alpha-D-Man-(1->6)]-alpha-D-Man-(1->6)]-beta-D-Man-(1->4)-beta-D-GlcNAc-(1->4)-beta-D-GlcNAc)-L-asparaginyl-[protein] (N-glucan mannose isomer 5A1,2) + 4 beta-D-mannose [RHEA:56008]
  N(4)-(alpha-D-Man-(1->2)-alpha-D-Man-(1->2)-alpha-D-Man-(1->3)-[alpha-D-Man-(1->3)-[alpha-D-Man-(1->2)-alpha-D-Man-(1->6)]-alpha-D-Man-(1->6)]-beta-D-Man-(1->4)-beta-D-GlcNAc-(1->4)-beta-D-GlcNAc)-L-asparaginyl-[protein] (N-glucan mannose isomer 8A1,2,3B1,3) + 3 H2O = N(4)-(alpha-D-Man-(1->3)-[alpha-D-Man-(1->3)-[alpha-D-Man-(1->6)]-alpha-D-Man-(1->6)]-beta-D-Man-(1->4)-beta-D-GlcNAc-(1->4)-beta-D-GlcNAc)-L-asparaginyl-[protein] (N-glucan mannose isomer 5A1,2) + 3 beta-D-mannose [RHEA:56028]
Member: polyprenal reductase (EC 1.3.1.94). Genes: E0L32_000988 (A0A507B3J6)
  a di-trans,poly-cis-dolichal + NADP(+) = a di-trans,poly-cis-polyprenal + NADPH + H(+) [RHEA:80727]
Other members. Genes: E0L32_010155 (A0A507AFP8), E0L32_001242 (A0A507AIN1), E0L32_007694 (A0A507AM28), E0L32_008381 (A0A507AT57), E0L32_001035 (A0A507AUQ5), E0L32_007164 (A0A507B3Y7), E0L32_000418 (A0A507B5N5), E0L32_000958 (A0A507B6V7), E0L32_006688 (A0A507B7R1), E0L32_003787 (A0A507BA57), E0L32_002686 (A0A507BE00), E0L32_004666 (A0A507BE93), E0L32_004368 (A0A507BF34), E0L32_003712 (A0A507BIC7), E0L32_003734 (A0A507BIM4)
